Tetrahydrobiopterin biosynthesis in Poecilia mexicana

Class: Cofactor biosynthesis. Proteins placed by automatic annotation (unreviewed entries).

Other members. Genes: ENSPMEG00000013684.1 (A0A3B3X965)
